Organism: Salibacterium halotolerans. Proteins placed by automatic annotation (unreviewed entries).

Sub-pathway: acetyl-CoA from myo-inositol
Step 2 of 7: myo-inosose-2 dehydratase (EC 4.2.1.44). Genes: iolE (SAMN05518683_1265, A0A1I5X8X8)
  scyllo-inosose = 3D-3,5/4-trihydroxycyclohexane-1,2-dione + H2O [RHEA:14065]
Step 7 of 7: methylmalonate-semialdehyde dehydrogenase (CoA acylating) (EC 1.2.1.27). Genes: iolA (SAMN05518683_12610, A0A1I5XAA2)
  2-methyl-3-oxopropanoate + NAD(+) + CoA + H2O = propanoyl-CoA + hydrogencarbonate + NADH + H(+) [RHEA:20804]
  3-oxopropanoate + NAD(+) + CoA + H2O = hydrogencarbonate + acetyl-CoA + NADH + H(+) [RHEA:76615]

Pathway: myo-inositol degradation into acetyl-CoA (polyol metabolism) in Salibacterium halotolerans.
